Valine, leucine and isoleucine degradation - Pollicipes pollicipes (gooseneck barnacle)
KEGG pathway ppoi00280
Organism: Pollicipes pollicipes (gooseneck barnacle) (Eukaryotes > Animals > other Arthropods > Crustaceans)
The steps and any description are KEGG's general ones. This genome's genes are matched to them by orthology.
Class: Metabolism > Amino acid metabolism

Leucine degradation, leucine => acetoacetate + acetyl-CoA (module M00036, complete in this genome):
1. L-Leucine <=> 4-Methyl-2-oxopentanoate. L-Leucine + 2-Oxoglutarate <=> 4-Methyl-2-oxopentanoate + L-Glutamate (R01090, EC 2.6.1.42). Catalysed by branched-chain amino acid aminotransferase: Bcat (119107417).
2. 4-Methyl-2-oxopentanoate + Enzyme N6-(lipoyl)lysine => [Dihydrolipoyllysine-residue (2-methylpropanoyl)transferase] S-(3-methylbutanoyl)dihydrolipoyllysine. 4-Methyl-2-oxopentanoate + Thiamin diphosphate <=> 3-Methyl-1-hydroxybutyl-ThPP + CO2 (R07601, EC 1.2.4.4). Catalysed by 2-oxoisovalerate dehydrogenase E1 component subunit alpha: BckdhA (119093644); 2-oxoisovalerate dehydrogenase E1 component subunit beta: 119095439, 119096108. Then: 3-Methyl-1-hydroxybutyl-ThPP + Enzyme N6-(lipoyl)lysine <=> [Dihydrolipoyllysine-residue (2-methylpropanoyl)transferase] S-(3-methylbutanoyl)dihydrolipoyllysine + Thiamin diphosphate (R07602, EC 1.2.4.4). Catalysed by 2-oxoisovalerate dehydrogenase E1 component subunit alpha: BckdhA; 2-oxoisovalerate dehydrogenase E1 component subunit beta: 119095439, 119096108.
3. [Dihydrolipoyllysine-residue (2-methylpropanoyl)transferase] S-(3-methylbutanoyl)dihydrolipoyllysine => 3-Methylbutanoyl-CoA + Enzyme N6-(dihydrolipoyl)lysine. 3-Methylbutanoyl-CoA + Enzyme N6-(dihydrolipoyl)lysine <=> CoA + [Dihydrolipoyllysine-residue (2-methylpropanoyl)transferase] S-(3-methylbutanoyl)dihydrolipoyllysine (R04097, EC 2.3.1.168). Catalysed by 2-oxoisovalerate dehydrogenase E2 component (dihydrolipoyl transacylase): 119102332, 119103749.
4. Enzyme N6-(dihydrolipoyl)lysine => Enzyme N6-(lipoyl)lysine. Enzyme N6-(dihydrolipoyl)lysine + NAD+ <=> Enzyme N6-(lipoyl)lysine + NADH + H+ (R07618, EC 1.8.1.4). Catalysed by dihydrolipoyl dehydrogenase: 119089734.
5. From the product of step 3: 3-Methylbutanoyl-CoA => 3-Methylcrotonyl-CoA. 3-Methylbutanoyl-CoA + FAD <=> 3-Methylcrotonyl-CoA + FADH2 (R04095, EC 1.3.8.4). Catalysed by isovaleryl-CoA dehydrogenase: 119089995, 119090874, 119104535.
6. 3-Methylcrotonyl-CoA => 3-Methylglutaconyl-CoA. ATP + 3-Methylcrotonyl-CoA + HCO3- <=> ADP + Orthophosphate + 3-Methylglutaconyl-CoA (R04138, EC 6.4.1.4). Catalysed by 3-methylcrotonyl-CoA carboxylase alpha subunit: Mccc1 (119096993); 3-methylcrotonyl-CoA carboxylase beta subunit: 119092529, 119092530, 119101675, 119104105.
7. 3-Methylglutaconyl-CoA <=> (S)-3-Hydroxy-3-methylglutaryl-CoA. (S)-3-Hydroxy-3-methylglutaryl-CoA <=> 3-Methylglutaconyl-CoA + H2O (R02085, EC 4.2.1.18). Catalysed by methylglutaconyl-CoA hydratase: 119114213.
8. (S)-3-Hydroxy-3-methylglutaryl-CoA => Acetoacetate. (S)-3-Hydroxy-3-methylglutaryl-CoA <=> Acetyl-CoA + Acetoacetate (R01360, EC 4.1.3.4). Catalysed by hydroxymethylglutaryl-CoA lyase: Hmgcl (119090475).

Propanoyl-CoA metabolism, propanoyl-CoA => succinyl-CoA (module M00741, complete in this genome):
1. Propanoyl-CoA => (S)-Methylmalonyl-CoA. ATP + Propanoyl-CoA + HCO3- <=> ADP + Orthophosphate + (S)-Methylmalonyl-CoA (R01859, EC 6.4.1.3). Catalysed by propionyl-CoA carboxylase alpha subunit: 119096249, 119096250, 119097097; propionyl-CoA carboxylase beta subunit: 119109166, 119109856.
2. (S)-Methylmalonyl-CoA <=> (R)-Methylmalonyl-CoA. (R)-Methylmalonyl-CoA <=> (S)-Methylmalonyl-CoA (R02765, EC 5.1.99.1). Catalysed by methylmalonyl-CoA/ethylmalonyl-CoA epimerase: 119090436, 119090529.
3. (R)-Methylmalonyl-CoA <=> Succinyl-CoA (R00833, EC 5.4.99.2). Catalysed by methylmalonyl-CoA mutase: 119109687, 119110183, 119110627.

Further reactions:
* 3-Methyl-2-oxobutanoic acid + Thiamin diphosphate => 2-Methyl-1-hydroxypropyl-ThPP. 3-Methyl-2-oxobutanoic acid + Thiamin diphosphate <=> 2-Methyl-1-hydroxypropyl-ThPP + CO2 (R07599, EC 1.2.4.4). Catalysed by 2-oxoisovalerate dehydrogenase E1 component subunit alpha: BckdhA; 2-oxoisovalerate dehydrogenase E1 component subunit beta: 119095439, 119096108.
* 2-Methyl-1-hydroxypropyl-ThPP + Enzyme N6-(lipoyl)lysine <=> [Dihydrolipoyllysine-residue (2-methylpropanoyl)transferase] S-(2-methylpropanoyl)dihydrolipoyllysine + Thiamin diphosphate (R07600, EC 1.2.4.4). Catalysed by 2-oxoisovalerate dehydrogenase E1 component subunit alpha: BckdhA; 2-oxoisovalerate dehydrogenase E1 component subunit beta: 119095439, 119096108.
* (S)-3-Methyl-2-oxopentanoic acid + Thiamin diphosphate => 2-Methyl-1-hydroxybutyl-ThPP. (S)-3-Methyl-2-oxopentanoic acid + Thiamin diphosphate <=> 2-Methyl-1-hydroxybutyl-ThPP + CO2 (R07603, EC 1.2.4.4). Catalysed by 2-oxoisovalerate dehydrogenase E1 component subunit alpha: BckdhA; 2-oxoisovalerate dehydrogenase E1 component subunit beta: 119095439, 119096108.
* Enzyme N6-(lipoyl)lysine + 2-Methyl-1-hydroxybutyl-ThPP => [Dihydrolipoyllysine-residue (2-methylpropanoyl)transferase] S-(2-methylbutanoyl)dihydrolipoyllysine + Thiamin diphosphate. 2-Methyl-1-hydroxybutyl-ThPP + Enzyme N6-(lipoyl)lysine <=> [Dihydrolipoyllysine-residue (2-methylpropanoyl)transferase] S-(2-methylbutanoyl)dihydrolipoyllysine + Thiamin diphosphate (R07604, EC 1.2.4.4). Catalysed by 2-oxoisovalerate dehydrogenase E1 component subunit alpha: BckdhA; 2-oxoisovalerate dehydrogenase E1 component subunit beta: 119095439, 119096108.
* [Dihydrolipoyllysine-residue (2-methylpropanoyl)transferase] S-(2-methylbutanoyl)dihydrolipoyllysine => (S)-2-Methylbutanoyl-CoA + Enzyme N6-(dihydrolipoyl)lysine. (S)-2-Methylbutanoyl-CoA + Enzyme N6-(dihydrolipoyl)lysine <=> CoA + [Dihydrolipoyllysine-residue (2-methylpropanoyl)transferase] S-(2-methylbutanoyl)dihydrolipoyllysine (R03174, EC 2.3.1.168). Catalysed by 2-oxoisovalerate dehydrogenase E2 component (dihydrolipoyl transacylase): 119102332, 119103749.
* (S)-2-Methylbutanoyl-CoA => 2-Methylbut-2-enoyl-CoA. (S)-2-Methylbutanoyl-CoA + Acceptor <=> 2-Methylbut-2-enoyl-CoA + Reduced acceptor (R03172, EC 1.3.8.1). Catalysed by butyryl-CoA dehydrogenase: Arc42 (119098731).
* 2-Methylbut-2-enoyl-CoA => (2S,3S)-3-Hydroxy-2-methylbutanoyl-CoA. (2S,3S)-3-Hydroxy-2-methylbutanoyl-CoA <=> 2-Methylbut-2-enoyl-CoA + H2O (R04204, EC 4.2.1.17). Catalysed by enoyl-CoA hydratase: 119092423, 119095333, 119095334, 119096091, 119107045; enoyl-CoA hydratase / long-chain 3-hydroxyacyl-CoA dehydrogenase: Mtpalpha (119089474).
* (2S,3S)-3-Hydroxy-2-methylbutanoyl-CoA <=> 2-Methylacetoacetyl-CoA. (2S,3S)-3-Hydroxy-2-methylbutanoyl-CoA + NAD+ <=> 2-Methylacetoacetyl-CoA + NADH + H+ (R04203, EC 1.1.1.178, 1.1.1.35). Catalysed by 3-hydroxyacyl-CoA dehydrogenase: 119104630; 3-hydroxyacyl-CoA dehydrogenase / 3-hydroxy-2-methylbutyryl-CoA dehydrogenase: scu (119089544).
* 2-Methylacetoacetyl-CoA => Propanoyl-CoA + Acetyl-CoA. Propanoyl-CoA + Acetyl-CoA <=> CoA + 2-Methylacetoacetyl-CoA (R00927, EC 2.3.1.16). Catalysed by acetyl-CoA acyltransferase 2: 119112694, 119112836; acetyl-CoA acyltransferase: 119090329, 119090425, 119114899.
* Acetyl-CoA <=> Acetoacetyl-CoA. 2 Acetyl-CoA <=> CoA + Acetoacetyl-CoA (R00238, EC 2.3.1.16, 2.3.1.9). Catalysed by acetyl-CoA C-acetyltransferase: Acat2 (119103267), 119103394, 119103395; acetyl-CoA acyltransferase 2: 119112694, 119112836; acetyl-CoA acyltransferase: 119090329, 119090425, 119114899.
* Acetyl-CoA + Acetoacetyl-CoA => (S)-3-Hydroxy-3-methylglutaryl-CoA. (S)-3-Hydroxy-3-methylglutaryl-CoA + CoA <=> Acetyl-CoA + H2O + Acetoacetyl-CoA (R01978, EC 2.3.3.10). Catalysed by hydroxymethylglutaryl-CoA synthase: 119111346, 119112591, 119112628.
* [Dihydrolipoyllysine-residue (2-methylpropanoyl)transferase] S-(2-methylpropanoyl)dihydrolipoyllysine => 2-Methylpropanoyl-CoA + Enzyme N6-(dihydrolipoyl)lysine. 2-Methylpropanoyl-CoA + Enzyme N6-(dihydrolipoyl)lysine <=> CoA + [Dihydrolipoyllysine-residue (2-methylpropanoyl)transferase] S-(2-methylpropanoyl)dihydrolipoyllysine (R02662, EC 2.3.1.168). Catalysed by 2-oxoisovalerate dehydrogenase E2 component (dihydrolipoyl transacylase): 119102332, 119103749.
* 2-Methylpropanoyl-CoA => 2-Methylprop-2-enoyl-CoA. 2-Methylpropanoyl-CoA + Acceptor <=> 2-Methylprop-2-enoyl-CoA + Reduced acceptor (R02661, EC 1.3.8.1, 1.3.99.-). Catalysed by butyryl-CoA dehydrogenase: Arc42; isobutyryl-CoA dehydrogenase: 119104112.
* 2-Methylprop-2-enoyl-CoA => (S)-3-Hydroxyisobutyryl-CoA. 2-Methylprop-2-enoyl-CoA + H2O <=> (S)-3-Hydroxyisobutyryl-CoA (R04224, EC 4.2.1.17). Catalysed by enoyl-CoA hydratase: 119092423, 119095333, 119095334, 119096091, 119107045; enoyl-CoA hydratase / long-chain 3-hydroxyacyl-CoA dehydrogenase: Mtpalpha.
* (S)-3-Hydroxyisobutyryl-CoA => (S)-3-Hydroxyisobutyrate. (S)-3-Hydroxyisobutyryl-CoA + H2O <=> CoA + (S)-3-Hydroxyisobutyrate (R05064, EC 3.1.2.4). Catalysed by 3-hydroxyisobutyryl-CoA hydrolase: 119090683, 119093059.
* (S)-3-Hydroxyisobutyrate <=> (S)-Methylmalonate semialdehyde. (S)-3-Hydroxyisobutyrate + NAD+ <=> (S)-Methylmalonate semialdehyde + NADH + H+ (R05066, EC 1.1.1.31). Catalysed by 3-hydroxyisobutyrate dehydrogenase: 119097988, 119099087.
* (S)-Methylmalonate semialdehyde => Methylmalonate. (S)-Methylmalonate semialdehyde + NAD+ + H2O <=> Methylmalonate + NADH + H+ (R03869, EC 1.2.1.3). Catalysed by aldehyde dehydrogenase (NAD+): 119091713, 119113687, 119113735; aldehyde dehydrogenase family 9 member A1: 119110450, 119110456; aldehyde dehydrogenase family 7 member A1: Aldh7A1 (119109448).
* Methylmalonate => (R)-Methylmalonyl-CoA. Methylmalonate + CoA + ATP <=> (R)-Methylmalonyl-CoA + AMP + Diphosphate (R03383, EC 6.2.1.-). Catalysed by malonyl-CoA/methylmalonyl-CoA synthetase: 119089971.
* 3-Methylcrotonyl-CoA <=> 3-Hydroxyisovaleryl-CoA. 3-Hydroxyisovaleryl-CoA <=> 3-Methylcrotonyl-CoA + H2O (R04137, EC 4.2.1.17). Catalysed by enoyl-CoA hydratase: 119092423, 119095333, 119095334, 119096091, 119107045; enoyl-CoA hydratase / long-chain 3-hydroxyacyl-CoA dehydrogenase: Mtpalpha.
* Acetoacetate <=> Acetoacetyl-CoA. Succinyl-CoA + Acetoacetate <=> Succinate + Acetoacetyl-CoA (R00410, EC 2.8.3.5). Catalysed by 3-oxoacid CoA-transferase: SCOT (119107856).
* L-Valine <=> 3-Methyl-2-oxobutanoic acid. L-Valine + 2-Oxoglutarate <=> 3-Methyl-2-oxobutanoic acid + L-Glutamate (R01214, EC 2.6.1.42). Catalysed by branched-chain amino acid aminotransferase: Bcat.
* (R)-3-Amino-2-methylpropanoate <=> 2-Methyl-3-oxopropanoate. (R)-3-Amino-2-methylpropanoate + Pyruvate <=> 2-Methyl-3-oxopropanoate + L-Alanine (R02050, EC 2.6.1.40). Catalysed by alanine-glyoxylate transaminase / (R)-3-amino-2-methylpropionate-pyruvate transaminase: 119099417.
* 2-Methyl-3-oxopropanoate => Propanoyl-CoA. 2-Methyl-3-oxopropanoate + CoA + NAD+ <=> Propanoyl-CoA + CO2 + NADH + H+ (R00922, EC 1.2.1.27). Catalysed by malonate-semialdehyde dehydrogenase (acetylating) / methylmalonate-semialdehyde dehydrogenase: 119093224, 119093358.
* L-Isoleucine <=> (S)-3-Methyl-2-oxopentanoic acid. L-Isoleucine + 2-Oxoglutarate <=> (S)-3-Methyl-2-oxopentanoic acid + L-Glutamate (R02199, EC 2.6.1.42). Catalysed by branched-chain amino acid aminotransferase: Bcat.
* L-3-Aminoisobutanoate <=> (S)-Methylmalonate semialdehyde. L-3-Aminoisobutanoate + 2-Oxoglutarate <=> (S)-Methylmalonate semialdehyde + L-Glutamate (R04188, EC 2.6.1.22). Catalysed by 4-aminobutyrate aminotransferase / (S)-3-amino-2-methylpropionate transaminase: 119094918, 119095635, 119095637.

Modules complete in this genome:
* Leucine degradation, leucine => acetoacetate + acetyl-CoA (M00036)
* Propanoyl-CoA metabolism, propanoyl-CoA => succinyl-CoA (M00741)
